Organism: Chitinasiproducens palmae. Proteins placed by automatic annotation (unreviewed entries).

Sub-pathway: glycine from L-threonine
Step 1 of 2: L-threonine 3-dehydrogenase (EC 1.1.1.103). Genes: tdh (SAMN05216551_101168, A0A1H2PIW5)
  L-threonine + NAD(+) = (2S)-2-amino-3-oxobutanoate + NADH + H(+) [RHEA:13161]
Step 2 of 2: glycine C-acetyltransferase (EC 2.3.1.29). Genes: kbl (SAMN05216551_101169, A0A1H2PIX1)
  glycine + acetyl-CoA = (2S)-2-amino-3-oxobutanoate + CoA [RHEA:20736]

Pathway: L-threonine degradation via oxydo-reductase pathway (amino-acid degradation) in Chitinasiproducens palmae.
